EMBL GEMs Cupriavidus pauculus KF709: Inorganic Ion Transport and Metabolism
Organism: Cupriavidus pauculus KF709
49 reactions and 38 genes.
The model file names no subsystems; reactions are grouped by the subsystem or pathway that their identifiers have in BiGG, VMH, KEGG or MetaCyc, so a group may be only a fragment of its pathway.

1. Arsenate reductase, EC 1.20.4.1
   Arsenate + 2 Reduced glutathione → Arsenite + Oxidized glutathione + H2O  (cytosol)
   Genes: WP_061953507.1

2. Chloride transport out via proton antiport (2:1) (periplasm)
   H+ [cytosol] + 2 Chloride [periplasm] → 2 Chloride [cytosol] + H+ [periplasm]
   Genes: WP_061953295.1 or WP_061954840.1

3. Cuprous Oxidase (Cu+1), EC 1.16.3
   4 Cu+ + 4 H+ + O2 → 4 Cu2+ + 2 H2O  (periplasm)
   Genes: WP_061955788.1 or WP_061959622.1

4. Copper transport in via permease (no H+)
   Cu2+ [periplasm] → Cu2+ [cytosol]
   Genes: WP_061959466.1

5. Copper (Cu+2) ABC transporter (periplasm), EC 3.6.3.4
   ATP [cytosol] + Cu2+ [cytosol] + H2O [cytosol] → ADP [cytosol] + H+ [cytosol] + Phosphate [cytosol] + Cu2+ [periplasm]
   Genes: K8O84_RS29090 [WP_011514822_1] or WP_084004230.1 or WP_099047618.1

6. FMNH2-dependent monooxygenase, EC 1.14.14.5
   Reduced FMN + Isethionic acid + O2 → FMN + Glycolaldehyde + H+ + H2O + Sulfite  (cytosol)
   Genes: WP_061958242.1

7. FMNH2-dependent monooxygenase (methanesulfonate), EC 1.14.14.5
   Reduced FMN + Methanesulfonate + O2 → Formaldehyde + FMN + H+ + H2O + Sulfite  (cytosol)
   Genes: WP_061958242.1

8. FMNH2-dependent monooxygenase (ethanesulfonate)
   Ethanesulfonate + Reduced FMN + O2 → Acetaldehyde + FMN + H+ + H2O + Sulfite  (cytosol)
   Genes: WP_061958242.1

9. FMNH2-dependent monooxygenase (butanesulfonate), EC 1.14.14.5
   Butanesulfonate + Reduced FMN + O2 → Butanal + FMN + H+ + H2O + Sulfite  (cytosol)
   Genes: WP_061958242.1

10. FMNH2-dependent monooxygenase (sulfoacetate)
   Reduced FMN + O2 + Sulfoacetate → FMN + Glyoxylate + H+ + H2O + Sulfite  (cytosol)
   Genes: WP_061958242.1

11. Iron (II) transport via ABC system (periplasm)
   ATP [cytosol] + H2O [cytosol] + Fe2+ [periplasm] → ADP [cytosol] + Fe2+ [cytosol] + H+ [cytosol] + Phosphate [cytosol]
   Genes: WP_061955322.1 or WP_061959141.1 or WP_061959218.1

12. Iron (+2) transport in via permease (no H+)
   Fe2+ [periplasm] → Fe2+ [cytosol]
   Genes: WP_061959466.1

13. Fe-enterobactin transport via ABC system (periplasm), EC 3.6.3.34
   ATP [cytosol] + H2O [cytosol] + Fe-enterobactin [periplasm] → ADP [cytosol] + Fe-enterobactin [cytosol] + H+ [cytosol] + Phosphate [cytosol]

14. Enterochelin Esterase (Fe containing)
   Fe-enterobactin + 3 H2O → 3 2,3-dihydroxybenzoylserine + Fe3+ + 3 H+  (cytosol)

15. Fe-enterobactin reduction (Fe(III)-unloading)
   2 Fe-enterobactin + Reduced riboflavin → 2 Enterochelin + 2 Fe2+ + 2 H+ + Riboflavin  (cytosol)

16. Enterochelin transport (secretion periplasm)
   Enterochelin [periplasm] + H+ [periplasm] → H+ [cytosol] + Enterochelin [extracellular space]
   Genes: WP_061952584.1 or pstS [WP_061959256_1]

17. Ferroxidase, EC 1.16.3.1
   4 Fe2+ + 4 H+ + O2 → 4 Fe3+ + 2 H2O  (periplasm)
   Genes: WP_061955788.1 or WP_061959622.1

18. Magnesium (+2) transport in via diffusion
   Magnesium [periplasm] → Magnesium [cytosol]
   Genes: corA [WP_061955410_1]

19. Magnesium (Mg+2) ABC transporter (ubtake, periplasm), EC 3.6.3.2
   ATP [cytosol] + H2O [cytosol] + Magnesium [periplasm] → ADP [cytosol] + H+ [cytosol] + Magnesium [cytosol] + Phosphate [cytosol]
   Genes: WP_061958153.1 or WP_099047614.1

20. Molybdate transport via ABC system (periplasm), EC 3.6.3.29
   ATP [cytosol] + H2O [cytosol] + Molybdate [periplasm] → ADP [cytosol] + H+ [cytosol] + Molybdate [cytosol] + Phosphate [cytosol]
   Genes: K8O84_RS17780 [WP_061958240_1] and WP_061958246.1 and cysW [WP_061958247_1] and K8O84_RS17735 [WP_061958248_1]

21. Sodium proton antiporter (H:NA is 2) (periplasm)
   Sodium [cytosol] + 2 H+ [periplasm] → 2 H+ [cytosol] + Sodium [periplasm]
   Genes: WP_061958744.1

22. Sodium transport out via proton antiport (cytoplasm to periplasm)
   Sodium [cytosol] + H+ [periplasm] → H+ [cytosol] + Sodium [periplasm]
   Genes: K8O84_RS19255 [WP_061956656_1]

23. Ammonia reversible transport (periplasm)
   Ammonium [periplasm] ⇌ Ammonium [cytosol]
   Genes: WP_061957275.1 (can also be spontaneous)

24. O2 transport via diffusion (periplasm)
   O2 [periplasm] ⇌ O2 [cytosol]
   Genes: none (spontaneous)

25. Phosphate reversible transport via symport (periplasm)
   H+ [periplasm] + Phosphate [periplasm] ⇌ H+ [cytosol] + Phosphate [cytosol]
   Genes: K8O84_RS17865 [WP_061958224_1]

26. Phosphate transport via ABC system (uptake, periplasm), EC 3.6.3.27
   ATP [cytosol] + H2O [cytosol] + Phosphate [periplasm] → ADP [cytosol] + H+ [cytosol] + 2 Phosphate [cytosol]
   Genes: pstS [WP_061959256_1] and pstC [WP_061959257_1] and pstA [WP_061959258_1] and pstB [WP_061959259_1]

27. Salmochelin S4 Fe III transport via ABC system periplasm
   ATP [cytosol] + H2O [cytosol] + Salmochelin-S4-Fe-III [periplasm] → ADP [cytosol] + H+ [cytosol] + Phosphate [cytosol] + Salmochelin-S4-Fe-III [cytosol]

28. Salmochelin S4 Fe III reduction Fe III unloading
   Reduced riboflavin + 2 Salmochelin-S4-Fe-III → 2 Fe2+ + 2 H+ + Riboflavin + 2 Salmochelin-S4  (cytosol)

29. Salmochelin S4 transport secretion periplasm
   H+ [periplasm] + Salmochelin-S4 [periplasm] → H+ [cytosol] + Salmochelin-S4 [extracellular space]

30. Sulfate transport via ABC system (periplasm), EC 3.6.3.25
   ATP [cytosol] + H2O [cytosol] + Sulfate [periplasm] → ADP [cytosol] + H+ [cytosol] + Phosphate [cytosol] + Sulfate [cytosol]
   Genes: K8O84_RS17780 [WP_061958240_1] and WP_061958246.1 and cysW [WP_061958247_1] and K8O84_RS17735 [WP_061958248_1]

31. Thiosulfate transport via ABC system (periplasm), EC 3.6.3.25
   ATP [cytosol] + H2O [cytosol] + Thiosulfate [periplasm] → ADP [cytosol] + H+ [cytosol] + Phosphate [cytosol] + Thiosulfate [cytosol]
   Genes: K8O84_RS17780 [WP_061958240_1] and WP_061958246.1 and cysW [WP_061958247_1] and K8O84_RS17735 [WP_061958248_1]

32. Cadmium (Cd+2) ABC transporter (periplasm), EC 3.6.3.46
   ATP [cytosol] + Cadmium [cytosol] + H2O [cytosol] → ADP [cytosol] + H+ [cytosol] + Phosphate [cytosol] + Cadmium [periplasm]
   Genes: K8O84_RS29090 [WP_011514822_1] or WP_099047618.1

33. Cadmium (+2) transport in via permease (no H+)
   Cadmium [periplasm] → Cadmium [cytosol]
   Genes: WP_061959466.1

34. Cadmium (Cd+2) transport out via proton antiport (periplasm)
   Cadmium [cytosol] + H+ [periplasm] → H+ [cytosol] + Cadmium [periplasm]
   Genes: WP_061959166.1

35. Cobalt (Co+2) ABC transporter (periplasm)
   ATP [cytosol] + Co2+ [cytosol] + H2O [cytosol] → ADP [cytosol] + H+ [cytosol] + Phosphate [cytosol] + Co2+ [periplasm]
   Genes: K8O84_RS29090 [WP_011514822_1] or WP_099047618.1

36. Cobalt transport in via permease (no H+)
   Co2+ [periplasm] → Co2+ [cytosol]
   Genes: corA [WP_061955410_1] or WP_061959466.1

37. Cobalt (Co+2) transport out via proton antiport (periplasm)
   Co2+ [cytosol] + H+ [periplasm] → H+ [cytosol] + Co2+ [periplasm]
   Genes: WP_061959166.1

38. Potassium ABC transporter (periplasm), EC 3.6.3.12
   ATP [cytosol] + H2O [cytosol] + Potassium [periplasm] → ADP [cytosol] + H+ [cytosol] + Potassium [cytosol] + Phosphate [cytosol]
   Genes: WP_061960114.1 and WP_084004320.1 and WP_099047669.1

39. Potassium transport out via proton antiport (periplasm)
   Potassium [cytosol] + H+ [periplasm] → H+ [cytosol] + Potassium [periplasm]
   Genes: WP_061952568.1 or WP_061953637.1 or K8O84_RS19255 [WP_061956656_1] or K8O84_RS10845 [WP_061957210_1] or ybaL [WP_084004064_1]

40. Potassium transport in via proton symport (periplasm)
   H+ [periplasm] + Potassium [periplasm] → H+ [cytosol] + Potassium [cytosol]
   Genes: K8O84_RS15415 [WP_061957485_1]

41. Manganese (Mn+2) transport out via proton antiport (periplasm)
   Mn2+ [cytosol] + H+ [periplasm] → H+ [cytosol] + Mn2+ [periplasm]
   Genes: WP_061959166.1

42. Manganese transport in via permease (no H+)
   Mn2+ [periplasm] → Mn2+ [cytosol]
   Genes: WP_061959466.1

43. Nickle (Ni+2) ABC transporter (periplasm), EC 3.6.3.24
   ATP [cytosol] + H2O [cytosol] + Nickel [cytosol] → ADP [cytosol] + H+ [cytosol] + Phosphate [cytosol] + Nickel [periplasm]
   Genes: K8O84_RS29090 [WP_011514822_1] or WP_099047618.1

44. Nickel (+2) transport in via permease (no H+)
   Nickel [periplasm] → Nickel [cytosol]
   Genes: corA [WP_061955410_1]

45. Nickle (Ni+2) transport out via proton antiport (periplasm)
   Nickel [cytosol] + H+ [periplasm] → H+ [cytosol] + Nickel [periplasm]
   Genes: WP_061959166.1

46. Nickel transport via ABC system (uptake, periplasm), EC 3.6.3.24
   ATP [cytosol] + H2O [cytosol] + Nickel [periplasm] → ADP [cytosol] + H+ [cytosol] + Nickel [cytosol] + Phosphate [cytosol]
   Genes: WP_099047614.1

47. Zinc (Zn+2) ABC transporter, efflux (periplasm), EC 3.6.3.5
   ATP [cytosol] + H2O [cytosol] + Zinc [cytosol] → ADP [cytosol] + H+ [cytosol] + Phosphate [cytosol] + Zinc [periplasm]
   Genes: K8O84_RS29090 [WP_011514822_1] or WP_099047618.1

48. Zinc transport in via permease (no H+)
   Zinc [periplasm] → Zinc [cytosol]
   Genes: WP_061959466.1

49. Zinc (Zn+2) transport out via proton antiport (periplasm)
   Zinc [cytosol] + H+ [periplasm] → H+ [cytosol] + Zinc [periplasm]
   Genes: WP_061959166.1